Degradation of flavonoids - Deinococcus aetherius
KEGG pathway dah00946
Organism: Deinococcus aetherius (Prokaryotes > Bacteria > Deinococcota > Deinococcus)
The steps and any description are KEGG's general ones. This genome's genes are matched to them by orthology.
Only part of this genome's gene assignments is listed here.
Class: Metabolism > Biosynthesis of other secondary metabolites

[Reactions]
- Daidzin => Daidzein. Daidzin + H2O <=> Daidzein + beta-D-Glucose (R13051, EC 3.2.1.21). Catalysed by beta-glucosidase: DAETH_35110, DAETH_35650; beta-glucosidase: DAETH_30750, DAETH_33430, DAETH_39070.
- Genistin => Genistein. Genistin + H2O <=> Genistein + beta-D-Glucose (R13052, EC 3.2.1.21). Catalysed by beta-glucosidase: DAETH_35110, DAETH_35650; beta-glucosidase: DAETH_30750, DAETH_33430, DAETH_39070.
- Isoquercitrin => Quercetin. Isoquercitrin + H2O <=> Quercetin + beta-D-Glucose (R13065, EC 3.2.1.21). Catalysed by beta-glucosidase: DAETH_35110, DAETH_35650; beta-glucosidase: DAETH_30750, DAETH_33430, DAETH_39070.
- Naringenin 7-O-beta-D-glucoside => Naringenin. Naringenin 7-O-beta-D-glucoside + H2O <=> Naringenin + beta-D-Glucose (R13081, EC 3.2.1.21). Catalysed by beta-glucosidase: DAETH_35110, DAETH_35650; beta-glucosidase: DAETH_30750, DAETH_33430, DAETH_39070.
